Organism: Rattus norvegicus (translated from human by orthology)

Regulation collected from pathway and interaction resources:
1. E2f4 regulates transcription of [this gene product] [HTRIdb; PMID 17531812]

Target: A6JQD2
Identifier: A6JQD2